Lipopolysaccharide biosynthesis - Streptomyces leeuwenhoekii
KEGG pathway sle00540
Organism: Streptomyces leeuwenhoekii (Prokaryotes > Bacteria > Actinomycetota > Streptomyces)
Derived from the reference map by orthology, which does not show that the pathway is active here.
Class: Metabolism > Glycan biosynthesis and metabolism

Lipopolysaccharide (LPS) is the major component of the outer membrane of Gram-negative bacteria consisting of three domains: a hydrophobic anchor called lipid A, a non-repeating core oligosaccharide (OS) and a repetitive glycan polymer called O-antigen or O-polysaccharide (O-PS). The enzymes for the biosynthesis of lipid A are well conserved among Gram-negative bacterial species. The core OS connecting lipid A with O-antigen is divided into inner and outer parts. Five core types, K-12 and R1-R4, are identified in Escherichia coli, with the common inner part composed of Kdo (ketodeoxyoctulosonic acid) and Hep (heptose) residues and the outer part made of various sugar residues. O-antigen is the most variable part used for serotyping of pathogenic Escherichia coli, where about 170 types are known. All three domains are involved in toxicity, pathogenicity, antimicrobial resistance and other activities.

## Reactions
Sedoheptulose 7-phosphate <=> D-glycero-beta-D-manno-Heptose 7-phosphate (R05645, EC 5.3.1.28). Catalysed by D-sedoheptulose 7-phosphate isomerase: sle_14920.
D-glycero-beta-D-manno-Heptose 7-phosphate => D-glycero-beta-D-manno-Heptose 1,7-bisphosphate. ATP + D-glycero-beta-D-manno-Heptose 7-phosphate <=> ADP + D-glycero-beta-D-manno-Heptose 1,7-bisphosphate (R05646, EC 2.7.1.167). Catalysed by D-beta-D-heptose 7-phosphate kinase / D-beta-D-heptose 1-phosphate adenosyltransferase: sle_14910.
D-glycero-beta-D-manno-Heptose 1,7-bisphosphate => D-glycero-beta-D-manno-Heptose 1-phosphate. D-glycero-beta-D-manno-Heptose 1,7-bisphosphate + H2O <=> D-glycero-beta-D-manno-Heptose 1-phosphate + Orthophosphate (R05647, EC 3.1.3.82). Catalysed by D-glycero-D-manno-heptose 1,7-bisphosphate phosphatase: sle_14960.
D-glycero-beta-D-manno-Heptose 1-phosphate => ADP-D-glycero-beta-D-manno-heptose. ATP + D-glycero-beta-D-manno-Heptose 1-phosphate <=> Diphosphate + ADP-D-glycero-beta-D-manno-heptose (R05644, EC 2.7.7.70). Catalysed by D-beta-D-heptose 7-phosphate kinase / D-beta-D-heptose 1-phosphate adenosyltransferase: sle_14910.
Sedoheptulose 7-phosphate <=> D-glycero-alpha-D-manno-Heptose 7-phosphate (R09769, EC 5.3.1.28). Catalysed by D-sedoheptulose 7-phosphate isomerase: sle_14920.
D-glycero-alpha-D-manno-Heptose 1,7-bisphosphate => D-glycero-alpha-D-manno-Heptose 1-phosphate. D-glycero-alpha-D-manno-Heptose 1,7-bisphosphate + H2O <=> D-glycero-alpha-D-manno-Heptose 1-phosphate + Orthophosphate (R09771, EC 3.1.3.83). Catalysed by D-glycero-D-manno-heptose 1,7-bisphosphate phosphatase: sle_14960.
